Vesicle trafficking > Golgi-ER retrograde trafficking > protein cargo receptor activities
Lotus japonicus, MapMan bin assignment (PLAZA 5.0)

Identifier: 22.2.2
Parent bin: Vesicle trafficking > Golgi-ER retrograde trafficking
Child terms with annotated genes: Vesicle trafficking > Golgi-ER retrograde trafficking > protein cargo receptor activities > cargo receptor (ERV-A) (3); Vesicle trafficking > Golgi-ER retrograde trafficking > protein cargo receptor activities > cargo receptor (ERV-B) (1); Vesicle trafficking > Golgi-ER retrograde trafficking > protein cargo receptor activities > cargo receptor (PDI-C) (2); Vesicle trafficking > Golgi-ER retrograde trafficking > protein cargo receptor activities > K/HDEL-signature cargo receptor (ERD2) (2); Vesicle trafficking > Golgi-ER retrograde trafficking > protein cargo receptor activities > membrane protein cargo receptor (RER1) (4)

Vesicle trafficking > Golgi-ER retrograde trafficking > protein cargo receptor activities > cargo receptor (ERV-A) (3):
- Lj1g0015053
- Lj4g0018719
- Lj6g0001258

Vesicle trafficking > Golgi-ER retrograde trafficking > protein cargo receptor activities > cargo receptor (ERV-B) (1):
Lj6g0001258

Vesicle trafficking > Golgi-ER retrograde trafficking > protein cargo receptor activities > cargo receptor (PDI-C) (2):
Lj3g0001988, Lj3g0017739

Vesicle trafficking > Golgi-ER retrograde trafficking > protein cargo receptor activities > K/HDEL-signature cargo receptor (ERD2) (2):
- Lj1g0022658
- Lj4g0019451

Vesicle trafficking > Golgi-ER retrograde trafficking > protein cargo receptor activities > membrane protein cargo receptor (RER1) (4):
Lj3g0014972 Lj1g0012514 Lj4g0011723 Lj2g0028157
